Oxidative phosphorylation - Svornostia abyssi
KEGG pathway pbaj00190
Organism: Svornostia abyssi (Prokaryotes > Bacteria > Actinomycetota > Svornostia)
Derived from the reference map by orthology, which does not show that the pathway is active here.
Class: Metabolism > Energy metabolism

[Reactions]
* Ubiquinone + NADH + H+ => Ubiquinol + NAD+. Ubiquinone + NADH + H+ + 4 H+ <=> Ubiquinol + NAD+ + 4 H+ (R11945, EC 7.1.1.2). Catalysed by NADH-quinone oxidoreductase subunit A: ndhC (LRS13_08090).

[Other genes on the map]
* LRS13_08085: NADH-quinone oxidoreductase subunit
* LRS13_08080: NADH-quinone oxidoreductase subunit

[Modules complete in this genome]
* Cytochrome c oxidase, prokaryotes (M00155)
* F-type ATPase, prokaryotes and chloroplasts (M00157)
